Organism: Ananas comosus
Source: MapMan bin assignment (PLAZA 5.0)

Genes assigned to this bin (2):
- Aco025276
- LOC109703472 (dolichyl-diphosphooligosaccharide--protein glycosyltransferase subunit 1B)

MapMan bin: Protein modification > glycosylation > N-linked glycosylation > oligosaccharyl transferase (OST) complex > component OST1
Identifier: 18.1.1.5.1
Parent bin: Protein modification > glycosylation > N-linked glycosylation > oligosaccharyl transferase (OST) complex
